One subsystem of SRR22360817_bin.21 (ParkinsonLab/Chicken_microbiome), a genome-scale metabolic model of Candidatus Gallimonas intestinavium: 3 reactions and 1 gene.

1. Cysteine hydrogen-sulfide-lyase (adding HCN), EC 4.4.1.9
   HCN + Cysteine <-> H+ + H2S + L-3-Cyanoalanine  (cytosol)
   Genes: k141_77532_4555_3632

2. L-cysteine hydrogen-sulfide-lyase (adding HCN), EC 4.4.1.9
   L-Cysteine + HCN -> H+ + H2S + L-3-Cyanoalanine  (cytosol)
   Genes: k141_77532_4555_3632

3. Cysteine hydrogen-sulfide-lyase (adding HCN), EC 4.4.1.9
   HCN + D-Cysteine -> H+ + H2S + L-3-Cyanoalanine  (cytosol)
   Genes: k141_77532_4555_3632

Subsystem: cyanide degradation